Glycerophospholipid metabolism in Paenibacillus graminis

Class: Membrane lipid metabolism. Proteins placed by automatic annotation (unreviewed entries).

Member: glycerol-3-phosphate dehydrogenase [NAD(P)(+)] (EC 1.1.1.94); glycerol-3-phosphate dehydrogenase (NAD(+)) (EC 1.1.1.8). Genes: gpsA (PGRAT_20950, A0A089M991)
  sn-glycerol 3-phosphate + NAD(+) = dihydroxyacetone phosphate + NADH + H(+) [RHEA:11092]
  sn-glycerol 3-phosphate + NADP(+) = dihydroxyacetone phosphate + NADPH + H(+) [RHEA:11096]
Member: heptaprenylglyceryl phosphate synthase (EC 2.5.1.n9). Genes: pcrB (PGRAT_29585, A0A089MBR5)
  sn-glycerol 1-phosphate + all-trans-heptaprenyl diphosphate = 3-heptaprenyl-sn-glycero-1-phosphate + diphosphate [RHEA:33495]
